RNA biosynthesis > organelle machinery > transcriptional regulation > transcription factor (mTERF)
Brassica rapa, MapMan bin assignment (PLAZA 5.0)

Identifier: 15.6.2.2
Parent bin: RNA biosynthesis > organelle machinery > transcriptional regulation

Genes assigned to this bin (39):
BraA07t31546Z, BraA09t37291Z, BraA09t35880Z, BraA01t03211Z, BraA05t19403Z, BraA10t43396Z, BraA01t03212Z, BraA02t08205Z, BraA06t27549Z, BraA07t31918Z, BraA09t41190Z, BraA09t37290Z, BraA09t36958Z, BraA01t02734Z, BraA03t10695Z, BraA09t37261Z, BraA09t37294Z, BraA09t36957Z, BraA03t11824Z, BraA06t26401Z, BraA07t31942Z, BraA05t20048Z, BraA01t02725Z, BraA04t15766Z, BraA03t12064Z,
BraA09t37293Z, BraA01t01104Z, BraA03t13979Z, BraA10t43244Z, BraA10t44999Z, BraA09t40697Z, BraA01t02219Z, BraA04t18252Z, BraA05t21910Z, BraA03t13562Z, BraA06t25140Z, BraA06t27219Z, BraA05t22959Z, BraA02t04895Z
